One subsystem of 2795733.3 (emmamglass/ProbioticsAndWomensHealth), a genome-scale metabolic model of Qaidamihabitans albus: 3 reactions and 33 genes.
The model file names no subsystems; reactions are grouped by the subsystem or pathway that their identifiers have in BiGG, VMH, KEGG or MetaCyc, so a group may be only a fragment of its pathway.
Identifiers like boz:DBV39_08730 are KEGG genes, often of other species, which seem to stand in for this genome's matching genes.

reaction | equation | compartment | EC | gene rule | PMID
Acyl-Coa Oxidase | O2 + Myristoyl-CoA -> H2O2 + (2E)-Tetradecenoyl-CoA | cytosol | 1.3.3.6 | boz:DBV39_08730 or rha:RHA1_ro10306 or pmad:BAY61_25795 or amyy:YIM_04045 or rca:Rcas_1889 or tbh:Tbon_09115 or hyn:F9K07_22795 or bxb:DR64_5069 or pmad:BAY61_10800 or nsn:EXE58_10815 or gor:KTR9_2786 or fre:Franean1_4497 or god:GKZ92_07905 or pmad:BAY61_26630 or now:GBF35_39445 or cauf:CSW63_00685 or rpa:RPA1710 or rpe:RPE_3823 or cdo:CDOO_09020 or rpa:RPA1709 or mfj:MFLOJ_23660 or pseh:XF36_03310 or amyy:YIM_18475 or mtc:MT1719 or rpt:Rpal_1908 or rpa:RPA1708 or aja:AJAP_24490 | -
Acyl-Coa Oxidase | O2 + Palmitoyl-CoA -> H2O2 + (2E)-Hexadecenoyl-CoA | cytosol | 1.3.3.6 | boz:DBV39_08730 or rha:RHA1_ro10306 or pmad:BAY61_25795 or amyy:YIM_04045 or rca:Rcas_1889 or tbh:Tbon_09115 or hyn:F9K07_22795 or bxb:DR64_5069 or pmad:BAY61_10800 or nsn:EXE58_10815 or gor:KTR9_2786 or fre:Franean1_4497 or god:GKZ92_07905 or pmad:BAY61_26630 or now:GBF35_39445 or cauf:CSW63_00685 or gau:GAU_0440 or rpa:RPA1710 or rpe:RPE_3823 or cdo:CDOO_09020 or rpa:RPA1709 or mfj:MFLOJ_23660 or pseh:XF36_03310 or amyy:YIM_18475 or mtc:MT1719 or rpt:Rpal_1908 or rpa:RPA1708 or aja:AJAP_24490 | -
Acyl-Coa Oxidase | O2 + Hexanoyl-CoA -> H2O2 + (2E)-Hexenoyl-CoA | cytosol | 1.3.3.6 | boz:DBV39_08730 or rha:RHA1_ro10306 or pmad:BAY61_25795 or amyy:YIM_04045 or rca:Rcas_1889 or tbh:Tbon_09115 or hyn:F9K07_22795 or bxb:DR64_5069 or pmad:BAY61_10800 or nsn:EXE58_10815 or fnu:FN1424 or ptb:DER53_04220 or gor:KTR9_2786 or fre:Franean1_4497 or god:GKZ92_07905 or pmad:BAY61_26630 or alw:FOB21_01430 or afl:Aflv_2736 or now:GBF35_39445 or cauf:CSW63_00685 or rpa:RPA1710 or rpe:RPE_3823 or cdo:CDOO_09020 or cthm:CFE_1422 or rpa:RPA1709 or mfj:MFLOJ_23660 or pseh:XF36_03310 or amyy:YIM_18475 or mtc:MT1719 or rpt:Rpal_1908 or rpa:RPA1708 or aja:AJAP_24490 | -

Genes: boz:DBV39_08730, rha:RHA1_ro10306, pmad:BAY61_25795, amyy:YIM_04045, rca:Rcas_1889, tbh:Tbon_09115, hyn:F9K07_22795, bxb:DR64_5069, pmad:BAY61_10800, nsn:EXE58_10815, gor:KTR9_2786, fre:Franean1_4497, god:GKZ92_07905, pmad:BAY61_26630, now:GBF35_39445, cauf:CSW63_00685, rpa:RPA1710, rpe:RPE_3823, cdo:CDOO_09020, rpa:RPA1709, mfj:MFLOJ_23660, pseh:XF36_03310, amyy:YIM_18475, mtc:MT1719, rpt:Rpal_1908, rpa:RPA1708, aja:AJAP_24490, gau:GAU_0440, fnu:FN1424, ptb:DER53_04220, alw:FOB21_01430, afl:Aflv_2736, cthm:CFE_1422

Subsystem: fatty acid beta-oxidation II (peroxisome)